Phosphatidylinositol signaling system - Vigna unguiculata (cowpea)
KEGG pathway vun04070
Organism: Vigna unguiculata (cowpea) (Eukaryotes > Plants > Eudicots > Pea family)
The steps and any description are KEGG's general ones. This genome's genes are matched to them by orthology.
Class: Environmental Information Processing > Signal transduction

Reactions
1-Phosphatidyl-D-myo-inositol => 1-Phosphatidyl-1D-myo-inositol 4-phosphate. ATP + 1-Phosphatidyl-D-myo-inositol <=> ADP + 1-Phosphatidyl-1D-myo-inositol 4-phosphate (R03361, EC 2.7.1.67). Catalysed by phosphatidylinositol 4-kinase A: 114164140; phosphatidylinositol 4-kinase B: 114164315, 114178681.
1-Phosphatidyl-1D-myo-inositol 4-phosphate => 1-Phosphatidyl-D-myo-inositol 4,5-bisphosphate. ATP + 1-Phosphatidyl-1D-myo-inositol 4-phosphate <=> ADP + 1-Phosphatidyl-D-myo-inositol 4,5-bisphosphate (R03469, EC 2.7.1.68). Catalysed by 1-phosphatidylinositol-4-phosphate 5-kinase: PIP5K2 (114163867), 114168882, 114177676, 114178038, 114181880, 114182081, 114183961, 114187976, PIP5K9 (114189564), 114190846, 114194336.
1-Phosphatidyl-1D-myo-inositol 3-phosphate => 1-Phosphatidyl-D-myo-inositol. 1-Phosphatidyl-1D-myo-inositol 3-phosphate + H2O <=> 1-Phosphatidyl-D-myo-inositol + Orthophosphate (R03363, EC 3.1.3.67). Catalysed by phosphatidylinositol-3,4,5-trisphosphate 3-phosphatase and dual-specificity protein phosphatase PTEN: 114173905, PTEN1 (114184818), PEN2 (114191109).
1-Phosphatidyl-D-myo-inositol => 1-Phosphatidyl-1D-myo-inositol 3-phosphate. ATP + 1-Phosphatidyl-D-myo-inositol <=> ADP + 1-Phosphatidyl-1D-myo-inositol 3-phosphate (R03362, EC 2.7.1.137). Catalysed by phosphatidylinositol 3-kinase: VPS34 (114173583).
1-Phosphatidyl-1D-myo-inositol 3-phosphate => 1-Phosphatidyl-1D-myo-inositol 3,5-bisphosphate. ATP + 1-Phosphatidyl-1D-myo-inositol 3-phosphate <=> ADP + 1-Phosphatidyl-1D-myo-inositol 3,5-bisphosphate (R05802, EC 2.7.1.150). Catalysed by 1-phosphatidylinositol-3-phosphate 5-kinase: FAB1B (114166794), FAB1C (114177819), FAB1A (114177926), FAB1D (114189700).
1-Phosphatidyl-1D-myo-inositol 3,5-bisphosphate => 1-Phosphatidyl-1D-myo-inositol 5-phosphate. 1-Phosphatidyl-1D-myo-inositol 3,5-bisphosphate + H2O <=> 1-Phosphatidyl-1D-myo-inositol 5-phosphate + Orthophosphate (R10928, EC 3.1.3.95). Catalysed by myotubularin-related protein 1/2: 114190185.
Phosphatidylinositol-3,4,5-trisphosphate => 1-Phosphatidyl-D-myo-inositol 4,5-bisphosphate. Phosphatidylinositol-3,4,5-trisphosphate + H2O <=> 1-Phosphatidyl-D-myo-inositol 4,5-bisphosphate + Orthophosphate (R04513, EC 3.1.3.67). Catalysed by phosphatidylinositol-3,4,5-trisphosphate 3-phosphatase and dual-specificity protein phosphatase PTEN: 114173905, PTEN1, PEN2.
1-Phosphatidyl-1D-myo-inositol 4-phosphate => 1-Phosphatidyl-D-myo-inositol. 1-Phosphatidyl-1D-myo-inositol 4-phosphate + H2O <=> 1-Phosphatidyl-D-myo-inositol + Orthophosphate (R11680, EC 3.1.3.-). Catalysed by phosphatidylinositol 4-phosphatase: ATSAC1B (114174014), 114177261, SAC8 (114183028).
1-Phosphatidyl-D-myo-inositol => 1-Phosphatidyl-1D-myo-inositol 5-phosphate. ATP + 1-Phosphatidyl-D-myo-inositol <=> ADP + 1-Phosphatidyl-1D-myo-inositol 5-phosphate (R10951, EC 2.7.1.150). Catalysed by 1-phosphatidylinositol-3-phosphate 5-kinase: FAB1B, FAB1C, FAB1A, FAB1D.

Other genes on the map
114173765: phosphoinositide phospholipase
